O-Antigen nucleotide sugar biosynthesis - Methylomicrobium lacus
KEGG pathway mlau00541
Organism: Methylomicrobium lacus (Prokaryotes > Bacteria > other Gammaproteobacteria > Methylomicrobium)
The steps and any description are KEGG's general ones. This genome's genes are matched to them by orthology.
Only part of this genome's gene assignments is listed here.
Class: Metabolism > Glycan biosynthesis and metabolism

[ADP-LDmanHep biosynthesis, sedoheptulose-7P => ADP-LDmanHep (module M00064, complete in this genome)]
Step 1: Sedoheptulose 7-phosphate => D-glycero-beta-D-manno-Heptose 7-phosphate. Reaction R05645.
Step 2: D-glycero-beta-D-manno-Heptose 7-phosphate => D-glycero-beta-D-manno-Heptose 1,7-bisphosphate. ATP + D-glycero-beta-D-manno-Heptose 7-phosphate <=> ADP + D-glycero-beta-D-manno-Heptose 1,7-bisphosphate (R05646, EC 2.7.1.167). Catalysed by D-beta-D-heptose 7-phosphate kinase / D-beta-D-heptose 1-phosphate adenosyltransferase: hldE (ACEPPP_07370).
Step 3: D-glycero-beta-D-manno-Heptose 1,7-bisphosphate => D-glycero-beta-D-manno-Heptose 1-phosphate. D-glycero-beta-D-manno-Heptose 1,7-bisphosphate + H2O <=> D-glycero-beta-D-manno-Heptose 1-phosphate + Orthophosphate (R05647, EC 3.1.3.82). Catalysed by D-glycero-D-manno-heptose 1,7-bisphosphate phosphatase: gmhB (ACEPPP_00155).
Step 4: D-glycero-beta-D-manno-Heptose 1-phosphate => ADP-D-glycero-beta-D-manno-heptose. ATP + D-glycero-beta-D-manno-Heptose 1-phosphate <=> Diphosphate + ADP-D-glycero-beta-D-manno-heptose (R05644, EC 2.7.7.70). Catalysed by D-beta-D-heptose 7-phosphate kinase / D-beta-D-heptose 1-phosphate adenosyltransferase: hldE.
Step 5: ADP-D-glycero-beta-D-manno-heptose <=> ADP-L-glycero-beta-D-manno-heptose (R05176, EC 5.1.3.20). Catalysed by ADP-L-glycero-D-manno-heptose 6-epimerase: rfaD (ACEPPP_07365).

[CMP-KDO biosynthesis, ribulose-5P => CMP-KDO (module M00063, complete in this genome)]
Step 1: D-Ribulose 5-phosphate <=> D-Arabinose 5-phosphate. Reaction R01530.
Step 2: D-Arabinose 5-phosphate => 3-Deoxy-D-manno-octulosonate 8-phosphate. 3-Deoxy-D-manno-octulosonate 8-phosphate + Orthophosphate <=> Phosphoenolpyruvate + D-Arabinose 5-phosphate + H2O (R03254, EC 2.5.1.55). Catalysed by 2-dehydro-3-deoxyphosphooctonate aldolase (KDO 8-P synthase): kdsA (ACEPPP_17435).
Step 3: 3-Deoxy-D-manno-octulosonate 8-phosphate => 3-Deoxy-D-manno-octulosonate. 3-Deoxy-D-manno-octulosonate 8-phosphate + H2O <=> 3-Deoxy-D-manno-octulosonate + Orthophosphate (R03350, EC 3.1.3.45). Catalysed by 3-deoxy-D-manno-octulosonate 8-phosphate phosphatase (KDO 8-P phosphatase): kdsC (ACEPPP_10895).
Step 4: 3-Deoxy-D-manno-octulosonate => CMP-3-deoxy-D-manno-octulosonate. CTP + 3-Deoxy-D-manno-octulosonate <=> Diphosphate + CMP-3-deoxy-D-manno-octulosonate (R03351, EC 2.7.7.38). Catalysed by 3-deoxy-manno-octulosonate cytidylyltransferase (CMP-KDO synthetase): kdsB (ACEPPP_14865).

[dTDP-L-Rha biosynthesis, Glc-1P => dTDP-L-Rha (module M00793, complete in this genome)]
Step 1: D-Glucose 1-phosphate => dTDP-glucose. dTTP + D-Glucose 1-phosphate <=> Diphosphate + dTDP-glucose (R02328, EC 2.7.7.24). Catalysed by glucose-1-phosphate thymidylyltransferase: rfbA (ACEPPP_04840), rfbA (ACEPPP_06425).
Step 2: dTDP-glucose => dTDP-4-oxo-6-deoxy-D-glucose. dTDP-glucose <=> dTDP-4-oxo-6-deoxy-D-glucose + H2O (R06513, EC 4.2.1.46). Catalysed by dTDP-glucose 4,6-dehydratase: rfbB (ACEPPP_06430).
Step 3: dTDP-4-oxo-6-deoxy-D-glucose <=> dTDP-4-dehydro-beta-L-rhamnose (R06514, EC 5.1.3.13). Catalysed by dTDP-4-dehydrorhamnose 3,5-epimerase: rfbC (ACEPPP_06415), rfbC (ACEPPP_17835).
Step 4: dTDP-4-dehydro-beta-L-rhamnose => dTDP-L-rhamnose. Reaction R02777.

[CDP-Abe biosynthesis, Glc-1P => CDP-Abe (module M01030, partly present)]
Step 1: D-Glucose 1-phosphate <=> CDP-glucose. CTP + D-Glucose 1-phosphate <=> Diphosphate + CDP-glucose (R00956, EC 2.7.7.33). Catalysed by glucose-1-phosphate cytidylyltransferase: rfbF (ACEPPP_17845).
Step 2: CDP-glucose => CDP-4-dehydro-6-deoxy-D-glucose. CDP-glucose <=> CDP-4-dehydro-6-deoxy-D-glucose + H2O (R02426, EC 4.2.1.45). Catalysed by CDP-glucose 4,6-dehydratase: rfbG (ACEPPP_17840).
Step 3: CDP-4-dehydro-6-deoxy-D-glucose => CDP-4-dehydro-3,6-dideoxy-D-glucose. Reaction R03391 or R03392.
Step 4: CDP-4-dehydro-3,6-dideoxy-D-glucose => CDP-abequose. Reaction R08711.

[Further reactions]
* UDP-N-acetyl-alpha-D-glucosamine => UDP-2-acetamido-4-dehydro-2,6-dideoxyglucose. UDP-N-acetyl-alpha-D-glucosamine <=> UDP-2-acetamido-4-dehydro-2,6-dideoxyglucose + H2O (R10266, EC 4.2.1.135). Catalysed by UDP-N-acetylglucosamine 4,6-dehydratase: ACEPPP_18435.
* UDP-2-acetamido-2,6-dideoxy-beta-L-talose <=> UDP-N-acetyl-beta-L-fucosamine (R10676, EC 5.1.3.28). Catalysed by UDP-N-acetyl-L-fucosamine synthase: wecB (ACEPPP_18450).
* D-glycero-alpha-D-manno-Heptose 1,7-bisphosphate => D-glycero-alpha-D-manno-Heptose 1-phosphate. D-glycero-alpha-D-manno-Heptose 1,7-bisphosphate + H2O <=> D-glycero-alpha-D-manno-Heptose 1-phosphate + Orthophosphate (R09771, EC 3.1.3.83). Catalysed by D-glycero-D-manno-heptose 1,7-bisphosphate phosphatase: gmhB.
* dTDP-4-oxo-6-deoxy-D-glucose => dTDP-4-amino-4,6-dideoxy-D-glucose. dTDP-4-amino-4,6-dideoxy-D-glucose + 2-Oxoglutarate <=> dTDP-4-oxo-6-deoxy-D-glucose + L-Glutamate (R02773, EC 2.6.1.33). Catalysed by dTDP-4-amino-4,6-dideoxy-D-glucose transaminase: vioA (ACEPPP_06495).
* GDP-mannose => GDP-4-dehydro-6-deoxy-D-mannose. GDP-mannose <=> GDP-4-dehydro-6-deoxy-D-mannose + H2O (R00888, EC 4.2.1.47). Catalysed by GDPmannose 4,6-dehydratase: gmd (ACEPPP_09080).
* UDP-N-acetyl-alpha-D-glucosamine <=> UDP-N-acetyl-D-mannosamine (R00420, EC 5.1.3.14). Catalysed by UDP-N-acetylglucosamine 2-epimerase (non-hydrolysing): wecB (ACEPPP_06505).
* D-Mannose 1-phosphate <=> GDP-mannose. GTP + D-Mannose 1-phosphate <=> Diphosphate + GDP-mannose (R00885, EC 2.7.7.13). Catalysed by mannose-1-phosphate guanylyltransferase / mannose-6-phosphate isomerase: ACEPPP_09070.
* D-Glucose 1-phosphate <=> UDP-glucose. UTP + D-Glucose 1-phosphate <=> Diphosphate + UDP-glucose (R00289, EC 2.7.7.9). Catalysed by UTP--glucose-1-phosphate uridylyltransferase: galU (ACEPPP_16310).
* N-Acetyl-alpha-D-glucosamine 1-phosphate => UDP-N-acetyl-alpha-D-glucosamine. UTP + N-Acetyl-alpha-D-glucosamine 1-phosphate <=> Diphosphate + UDP-N-acetyl-alpha-D-glucosamine (R00416, EC 2.7.7.23). Catalysed by bifunctional UDP-N-acetylglucosamine pyrophosphorylase / glucosamine-1-phosphate N-acetyltransferase: glmU (ACEPPP_09220).

[Modules complete in this genome]
* CMP-KDO biosynthesis, ribulose-5P => CMP-KDO (M00063)
* ADP-LDmanHep biosynthesis, sedoheptulose-7P => ADP-LDmanHep (M00064)
* dTDP-L-Rha biosynthesis, Glc-1P => dTDP-L-Rha (M00793)
* UDP-QuiNAc biosynthesis, UDP-GlcNAc => UDP-QuiNAc (M01009)
* UDP-ManNAcA biosynthesis, UDP-GlcNAc => UDP-ManNAcA (M01014)
